Galactose metabolism in Dialister invisus DSM 15470

Class: Carbohydrate metabolism. Proteins placed by automatic annotation (unreviewed entries).

Member: UDP-glucose 4-epimerase (EC 5.1.3.2). Genes: galE (GCWU000321_00712, C9LMF9), galE (GCWU000321_01505, C9LPM5)
  UDP-alpha-D-glucose = UDP-alpha-D-galactose [RHEA:22168]
